Purine salvage in Oleidesulfovibrio alaskensis G20

Genome GCF_000012665.1 (Thermodesulfobacteriota); 3 of 5 orthologous groups present.

- XapA, Purine nucleoside phosphorylase (COG0005; EC 2.4.2.1): DDE_RS06950 (WP_011367496.1, 276 aa)
  (1) a purine D-ribonucleoside + phosphate = a purine nucleobase + alpha-D-ribose 1-phosphate. (2) a purine 2'-deoxy-D-ribonucleoside + phosphate = a purine nucleobase + 2-deoxy-alpha-D-ribose 1-phosphate
- Apt, Adenine/guanine phosphoribosyltransferases (COG0503; EC 2.4.2.7): DDE_RS00570 (WP_011366310.1, 215 aa), DDE_RS06805 (WP_011367470.1, 162 aa)
  AMP + diphosphate = 5-phospho-alpha-D-ribose 1-diphosphate + adenine
- HptA, Hypoxanthine-guanine phosphoribosyltransferase (COG0634; EC 2.4.2.8): DDE_RS09720 (WP_011368012.1, 176 aa)
  IMP + diphosphate = hypoxanthine + 5-phospho-alpha-D-ribose 1-diphosphate
Not found in this genome: DeoD (COG0813), Hpt1 (COG2236)
